# A0A8I6AVX1
Organism: Rattus norvegicus (translated from human by orthology)
Identifier: A0A8I6AVX1

Regulation collected from pathway and interaction resources:
Src (Proto-oncogene tyrosine-protein kinase Src) acts on A0A8I6AVX1 [Kinexus; PMID 11713277]
Signalling regulators without a cited paper, each acts on A0A8I6AVX1: A6J4J4 [PhosphoPoint]
Foxp3 regulates transcription of A0A8I6AVX1 [HTRIdb; PMID 20554955]
Myc (Myc proto-oncogene protein) induces transcription of A0A8I6AVX1 [DoRothEA-A, HTRI, HTRIdb, RegNetwork, TRED, DoRothEA confidence A; PMID 12747840]
Binding partners, no direction known: A0A8I6AVX1 [HINT, HPRD, InnateDB; PMID 16014379, 22329685, 22869114, 26905466, 27563403, 28691797, 28739258, 28968488, 29787766, 31503445, 31604935, 34329705, 36398895, 8643579, 9323207]